A KEGG organism pathway
Organism: Lacticaseibacillus styriensis (Prokaryotes > Bacteria > Bacilli > Lacticaseibacillus)
Genes are placed on KEGG's reference pathway by orthology. The organism may not use every step.
Only part of this genome's gene assignments is listed here.

Reactions:
* N-(L-Arginino)succinate => L-Arginine + Fumarate. N-(L-Arginino)succinate <=> Fumarate + L-Arginine (R01086, EC 4.3.2.1). Catalysed by argininosuccinate lyase: argH (LACSTY_002834).
* L-Glutamine => Carbamoyl phosphate. 2 ATP + L-Glutamine + HCO3- + H2O <=> 2 ADP + Orthophosphate + L-Glutamate + Carbamoyl phosphate (R00575, EC 6.3.5.5). Catalysed by carbamoyl-phosphate synthase large subunit: carB (LACSTY_001427).
* L-Glutamate <=> Ammonia. L-Glutamate + NADP+ + H2O <=> 2-Oxoglutarate + Ammonia + NADPH + H+ (R00248, EC 1.4.1.4). Catalysed by glutamate dehydrogenase (NADP+): gdhA (LACSTY_000513).
* L-Glutamine => Ammonia. L-Glutamine + H2O <=> L-Glutamate + Ammonia (R00256, EC 3.5.1.2, 6.3.5.5). Catalysed by carbamoyl-phosphate synthase large subunit: carB; phosphoribosylformylglycinamidine synthase subunit PurQ / glutaminase: purQ (LACSTY_001718).

The pathway described above: Arginine biosynthesis - Lacticaseibacillus styriensis
KEGG pathway lsb00220
Class: Metabolism > Amino acid metabolism
